Resveratrol biosynthesis

Organism: Vigna angularis
Source: Plant Reactome R-VAN-1119630; GO: stilbene biosynthetic process (GO:0009811)

Inferred computationally, by protein orthology, from the curated rice pathway; names of forms and residue numbers follow that pathway's proteins.

Parent pathway: Secondary metabolism

Steps:

1. 4-coumaroyl-CoA+coumaroyl-CoA+malonyl-CoA->bis-noryangonin+coenzyme A+CO2
Reaction: 4-coumaroyl-CoA + coumaroyl-CoA + Mal-CoA => bis-noryangonin + CO2 + CoA-SH
Compartment: cytosol
Catalyst: Homologues of chalcone synthase (LOC_OS11G32650.1), acyltransferase activity, transferring groups other than amino-acyl groups (EC 2.3.1)
Where:
  Mal-CoA = malonyl-CoA(5-)
  CoA-SH = coenzyme A(4-)
  Homologues of chalcone synthase (LOC_OS11G32650.1) = any of LR48_Vigan715s000400, LR48_Vigan293s001400

Participating genes (2): LR48_Vigan293s001400, LR48_Vigan715s000400